S-adenosylmethioninamine biosynthesis in Pseudoalteromonas byunsanensis

Class: Amine and polyamine biosynthesis. Proteins placed by automatic annotation (unreviewed entries).

Sub-pathway: S-adenosylmethioninamine from S-adenosyl-L-methionine
Step 1 of 1: adenosylmethionine decarboxylase (EC 4.1.1.50). Genes: speD (BIW53_07035, A0A1S1N9U6)
  S-adenosyl-L-methionine + H(+) = S-adenosyl 3-(methylsulfanyl)propylamine + CO2 [RHEA:15981]
